Cobalamin transport and metabolism - Oreochromis niloticus (Nile tilapia)
KEGG pathway onl04980
Organism: Oreochromis niloticus (Nile tilapia) (Eukaryotes > Animals > Fishes > other Teleostei)
Projected from a reference pathway through KEGG orthologs, so not all of it need apply to this organism.
Class: Organismal Systems > Digestive system

Interactions and regulation (reference wiring, genes placed by orthology):
- znf143b binds hcfc1a/hcfc1b.
- znf143b is linked to thap11 (relation type not given).
- hcfc1a/hcfc1b induces expression of mmachc.
- mmab activates Cob(II)alamin by binding.
- Cobamide coenzyme activates mmut.
- Cobamide coenzyme binds mmaa.
- mmaa binds mmut.
- tcn2 binds Cyanocobalamin/Methylcobalamin/Cobamide coenzyme.
- tcn2 dissociates from Cyanocobalamin/Methylcobalamin/Cobamide coenzyme.
- Hydroxocobalamin/Cyanocobalamin/Methylcobalamin activates mmachc by binding.
- Cob(II)alamin binds mmadhcb/mmadhca.
- Cob(II)alamin activates mmadhcb/mmadhca by binding.
- mmadhcb/mmadhca changes state to Cob(II)alamin.
- [Methionine synthase]-cob(II)alamin activates mtrr by binding.

Genes:
- mtr (100693817): methionine synthase isoform X1 [K00548; EC 2.1.1.13]
- mtrr (100709326): methionine synthase reductase isoform X2 [K00597; EC 1.16.1.8]
- mmab (100710421): cob(I)yrinic acid a,c-diamide adenosyltransferase, mitochondrial [K00798; EC 2.5.1.17]
- mmut (100708775): methylmalonyl-CoA mutase, mitochondrial [K01847; EC 5.4.99.2]
- abcd4 (100711941): ATP-binding cassette sub-family D member 4 [K05678; EC 7.6.2.8]
- mmaa (100698233): GTPase [K07588; EC 3.6.5.-]
- prdx2 (100702211): peroxiredoxin-1 [K13279; EC 1.11.1.24]
- prdx1 (100703194): peroxiredoxin-1 [K13279; EC 1.11.1.24]
- lmbrd1 (100709585): LMBR1 domain-containing protein 1 [K14617]
- mmachc (100705297): methylmalonic aciduria and homocystinuria type C protein [K14618; EC 1.16.1.6, 2.5.1.151]
- tcn2 (100705440): transcobalamin-2 [K14619]
- hcfc1a (100695550): host cell factor 1 isoform X1 [K14966]
- hcfc1b (100703662): host cell factor 1 isoform X1 [K14966]
- znf143b (100702219): zinc finger protein 143/76 [K20828]
- thap11 (100707433): THAP domain-containing protein 11 [K23211]
- mmadhcb (100704292): cobalamin trafficking protein CblD [K26006]
- mmadhca (100708058): cobalamin trafficking protein CblD [K26006]
